# A6HNM3
Organism: Rattus norvegicus (translated from human by orthology)
Identifier: A6HNM3

Regulation collected from pathway and interaction resources:
A6HNM2 activates A6HNM3 [BioGRID, HINT, HPRD, Wang; PMID 14670978, 9036966, 25745109, 12861017]
D3ZN59 activates A6HNM3 [HPRD, Wang; PMID 10490593]
Hmgb2 (High mobility group protein B2) activates A6HNM3 [HPRD, Wang; PMID 10490593]
Foxo1 (Forkhead box protein O1) induces transcription of A6HNM3 [GEREDB, KEGG, Pavlidis2021, TRRUST, DoRothEA confidence A; PMID 18469817, 21655267]
Tcf3 induces transcription of A6HNM3 [Pavlidis2021, TRRUST, DoRothEA confidence D; PMID 1714414, 21655267]
Foxp1 (Forkhead box protein P1) induces transcription of A6HNM3 [PAZAR, Pavlidis2021, TRRUST, DoRothEA confidence A; PMID 21655267]
Gata3 induces transcription of A6HNM3 [ExTRI, TFactS; PMID 12027437]
Gfi1 induces transcription of A6HNM3 [IntAct; PMID 22201127]
Transcription factors without a cited paper, each induces transcription of A6HNM3: Gata2 [TFactS]
Binding partners, no direction known: Crk [DOMINO, SPIKE; PMID 17474147]; F7F4Z2 [BioGRID, HINT, HPRD, Lit-BM-17; PMID 8016130, 8777717]; Foxo6 [KEGG]; Kpna1 [HINT, HPRD, Lit-BM-17, SPIKE; PMID 19118899, 8052633, 8777717, 16713569]; Nck1 [DOMINO, SPIKE; PMID 17474147]; Plcg1 [DOMINO, InnateDB, SPIKE; PMID 17474147]; Ube2d2 [BioGRID, HINT; PMID 12629039, 19118899, 20122409, 26124138]; Ube2h [BioGRID, HINT; PMID 21256161, 19118899]